Lipoate biosynthesis in Pseudooceanicola algae Lw-13e

Genome GCF_003590145.2 (Alphaproteobacteria); 2 of 3 orthologous groups present.

- LipA, Lipoate synthase (COG0320; EC 2.8.1.8): PSAL_RS05050 (WP_119840167.1, 317 aa)
  [[Fe-S] cluster scaffold protein carrying a second [4Fe-4S](2+) cluster] + N(6)-octanoyl-L-lysyl-[protein] + 2 oxidized [2Fe-2S]-[ferredoxin] + 2 S-adenosyl-L-methionine + 4 H(+) = [[Fe-S] cluster scaffold protein] + N(6)-[(R)-dihydrolipoyl]-L-lysyl-[protein] + 4 Fe(3+) + 2 hydrogen sulfide + 2 5'-deoxyadenosine + 2 L-methionine + 2 reduced [2Fe-2S]-[ferredoxin]
- LipB, Lipoate-protein ligase B (COG0321; EC 2.3.1.181): PSAL_RS01450 (WP_119838010.1, 221 aa)
  octanoyl-[ACP] + L-lysyl-[protein] = N(6)-octanoyl-L-lysyl-[protein] + holo-[ACP] + H(+)
Not found in this genome: LplA (COG0095)
